Pathway: Terpenoid backbone biosynthesis - Mycobacterium saskatchewanense
KEGG pathway msak00900
Organism: Mycobacterium saskatchewanense (Prokaryotes > Bacteria > Actinomycetota > Mycobacterium)
Genes are placed on KEGG's reference pathway by orthology. The organism may not use every step.
Class: Metabolism > Metabolism of terpenoids and polyketides

## C5 isoprenoid biosynthesis, non-mevalonate pathway (module M00096, complete in this genome)
1. D-Glyceraldehyde 3-phosphate + Pyruvate <=> 1-Deoxy-D-xylulose 5-phosphate. Pyruvate + D-Glyceraldehyde 3-phosphate <=> 1-Deoxy-D-xylulose 5-phosphate + CO2 (R05636, EC 2.2.1.7). Catalysed by 1-deoxy-D-xylulose-5-phosphate synthase: dxs (MSAS_56480).
2. 1-Deoxy-D-xylulose 5-phosphate => 2-C-Methyl-D-erythritol 4-phosphate. 2-C-Methyl-D-erythritol 4-phosphate + NADP+ <=> 1-Deoxy-D-xylulose 5-phosphate + NADPH + H+ (R05688, EC 1.1.1.267). Catalysed by 1-deoxy-D-xylulose-5-phosphate reductoisomerase: dxr (MSAS_54190).
3. 2-C-Methyl-D-erythritol 4-phosphate => 4-(Cytidine 5'-diphospho)-2-C-methyl-D-erythritol. 2-C-Methyl-D-erythritol 4-phosphate + CTP <=> 4-(Cytidine 5'-diphospho)-2-C-methyl-D-erythritol + Diphosphate (R05633, EC 2.7.7.60). Catalysed by 2-C-methyl-D-erythritol 4-phosphate cytidylyltransferase: ispD (MSAS_29350).
4. 4-(Cytidine 5'-diphospho)-2-C-methyl-D-erythritol => 2-Phospho-4-(cytidine 5'-diphospho)-2-C-methyl-D-erythritol. 4-(Cytidine 5'-diphospho)-2-C-methyl-D-erythritol + ATP <=> 2-Phospho-4-(cytidine 5'-diphospho)-2-C-methyl-D-erythritol + ADP (R05634, EC 2.7.1.148). Catalysed by 4-diphosphocytidyl-2-C-methyl-D-erythritol kinase: ispE (MSAS_23380).
5. 2-Phospho-4-(cytidine 5'-diphospho)-2-C-methyl-D-erythritol => 2-C-Methyl-D-erythritol 2,4-cyclodiphosphate. 2-Phospho-4-(cytidine 5'-diphospho)-2-C-methyl-D-erythritol <=> 2-C-Methyl-D-erythritol 2,4-cyclodiphosphate + CMP (R05637, EC 4.6.1.12). Catalysed by 2-C-methyl-D-erythritol 2,4-cyclodiphosphate synthase: ispF (MSAS_29340).
6. 2-C-Methyl-D-erythritol 2,4-cyclodiphosphate => 1-Hydroxy-2-methyl-2-butenyl 4-diphosphate. 2-C-Methyl-D-erythritol 2,4-cyclodiphosphate + 2 Reduced ferredoxin <=> 1-Hydroxy-2-methyl-2-butenyl 4-diphosphate + H2O + 2 Oxidized ferredoxin (R08689, EC 1.17.7.1). Catalysed by (E)-4-hydroxy-3-methylbut-2-enyl-diphosphate synthase: ispG (MSAS_54210). Alternatively: 1-Hydroxy-2-methyl-2-butenyl 4-diphosphate + H2O + Oxidized flavodoxin <=> 2-C-Methyl-D-erythritol 2,4-cyclodiphosphate + Reduced flavodoxin (R10859, EC 1.17.7.3). Catalysed by (E)-4-hydroxy-3-methylbut-2-enyl-diphosphate synthase: ispG.
7. 1-Hydroxy-2-methyl-2-butenyl 4-diphosphate => Isopentenyl diphosphate. 1-Hydroxy-2-methyl-2-butenyl 4-diphosphate + 2 Reduced ferredoxin + 2 H+ <=> Isopentenyl diphosphate + 2 Oxidized ferredoxin + H2O (R05884, EC 1.17.7.4). Catalysed by 4-hydroxy-3-methylbut-2-en-1-yl diphosphate reductase: ispH1 (MSAS_22200).
8. Isopentenyl diphosphate <=> Dimethylallyl diphosphate (R01123, EC 5.3.3.2). Catalysed by isopentenyl-diphosphate Delta-isomerase: fni (MSAS_52760).

## C10-C20 isoprenoid biosynthesis, bacteria (module M00364, complete in this genome)
1. Dimethylallyl diphosphate + Isopentenyl diphosphate => Geranyl diphosphate. Dimethylallyl diphosphate + Isopentenyl diphosphate <=> Diphosphate + Geranyl diphosphate (R01658, EC 2.5.1.1). Catalysed by geranylgeranyl diphosphate synthase, type I: MSAS_52900, idsA2 (MSAS_11200).
2. Geranyl diphosphate + Isopentenyl diphosphate => trans,trans-Farnesyl diphosphate. Geranyl diphosphate + Isopentenyl diphosphate <=> Diphosphate + trans,trans-Farnesyl diphosphate (R02003, EC 2.5.1.10). Catalysed by geranylgeranyl diphosphate synthase, type I: MSAS_52900, idsA2.
3. trans,trans-Farnesyl diphosphate + Isopentenyl diphosphate => Geranylgeranyl diphosphate. trans,trans-Farnesyl diphosphate + Isopentenyl diphosphate <=> Diphosphate + Geranylgeranyl diphosphate (R02061, EC 2.5.1.29). Catalysed by geranylgeranyl diphosphate synthase, type I: MSAS_52900, idsA2.

## Further reactions
- Acetyl-CoA <=> Acetoacetyl-CoA. 2 Acetyl-CoA <=> CoA + Acetoacetyl-CoA (R00238, EC 2.3.1.9). Catalysed by acetyl-CoA C-acetyltransferase: MSAS_07400, MSAS_15540, MSAS_15730, MSAS_15750, MSAS_19050, fadA4 (MSAS_19360), fadA3 (MSAS_22520), MSAS_24380, MSAS_25030, fadA_1 (MSAS_25580), ltp3 (MSAS_28650), fadA5 (MSAS_28880), fadA6 (MSAS_28990), fadA2 (MSAS_38330), MSAS_43380, MSAS_43470.
- trans-Anhydromevalonate 5-phosphate => Isopentenyl phosphate. trans-Anhydromevalonate 5-phosphate <=> Isopentenyl phosphate + CO2 (R12895, EC 4.1.1.126). Catalysed by flavin prenyltransferase: MSAS_27900.
- Geranyl diphosphate + Isopentenyl diphosphate => 2-cis,6-trans-Farnesyl diphosphate. Geranyl diphosphate + Isopentenyl diphosphate <=> 2-cis,6-trans-Farnesyl diphosphate + Diphosphate (R08528, EC 2.5.1.68). Catalysed by short-chain Z-isoprenyl diphosphate synthase: MSAS_22390.
- 2-cis,6-trans-Farnesyl diphosphate => trans,octacis-Decaprenyl diphosphate. 2-cis,6-trans-Farnesyl diphosphate + 7 Isopentenyl diphosphate <=> trans,octacis-Decaprenyl diphosphate + 7 Diphosphate (R09244, EC 2.5.1.86). Catalysed by trans,polycis-decaprenyl diphosphate synthase: uppS (MSAS_15190).
- 1-Hydroxy-2-methyl-2-butenyl 4-diphosphate => Dimethylallyl diphosphate. Dimethylallyl diphosphate + 2 Oxidized ferredoxin + H2O <=> 1-Hydroxy-2-methyl-2-butenyl 4-diphosphate + 2 Reduced ferredoxin + 2 H+ (R08210, EC 1.17.7.4). Catalysed by 4-hydroxy-3-methylbut-2-en-1-yl diphosphate reductase: ispH1.

## Modules complete in this genome
- C10-C20 isoprenoid biosynthesis, bacteria (M00364)
- C10-C20 isoprenoid biosynthesis, archaea (M00365)
- C5 isoprenoid biosynthesis, non-mevalonate pathway (M00096)
